Organism: Fusobacterium nucleatum sub nucleatum ATCC 25586, genome GCF_003019295.1 (Fusobacteriota); 10 of 16 orthologous groups of one pathway present.

- RsmA, 16S rRNA A1518 and A1519 N6-dimethyltransferase RsmA/KsgA/DIM1 (COG0030; EC 2.1.1.182): C7Y58_RS04495 (WP_011016282.1, 264 aa)
  adenosine(1518)/adenosine(1519) in 16S rRNA + 4 S-adenosyl-L-methionine = N(6)-dimethyladenosine(1518)/N(6)-dimethyladenosine(1519) in 16S rRNA + 4 S-adenosyl-L-homocysteine + 4 H(+)
- RsmB, 16S rRNA C967 or C1407 C5-methylase, RsmB/RsmF family (COG0144; EC 2.1.1.176): C7Y58_RS04625 (WP_011016304.1, 435 aa)
  cytidine(967) in 16S rRNA + S-adenosyl-L-methionine = 5-methylcytidine(967) in 16S rRNA + S-adenosyl-L-homocysteine + H(+)
- RsmD, 16S rRNA G966 N2-methylase RsmD (COG0742; EC 2.1.1.171): C7Y58_RS09665 (WP_011017073.1, 182 aa)
  guanosine(966) in 16S rRNA + S-adenosyl-L-methionine = N(2)-methylguanosine(966) in 16S rRNA + S-adenosyl-L-homocysteine + H(+)
- RsmE, 16S rRNA U1498 N3-methylase RsmE (COG1385; EC 2.1.1.193): C7Y58_RS09095 (WP_011016991.1, 235 aa)
  uridine(1498) in 16S rRNA + S-adenosyl-L-methionine = N(3)-methyluridine(1498) in 16S rRNA + S-adenosyl-L-homocysteine + H(+)
- RsmG, 16S rRNA G527 N7-methylase RsmG (COG0357; EC 2.1.1.170): C7Y58_RS01115 (WP_011015789.1, 232 aa)
  guanosine(527) in 16S rRNA + S-adenosyl-L-methionine = N(7)-methylguanosine(527) in 16S rRNA + S-adenosyl-L-homocysteine
- RmsH, 16S rRNA C1402 N4-methylase RsmH (COG0275; EC 2.1.1.199): C7Y58_RS01060 (WP_011015778.1, 314 aa)
  cytidine(1402) in 16S rRNA + S-adenosyl-L-methionine = N(4)-methylcytidine(1402) in 16S rRNA + S-adenosyl-L-homocysteine + H(+)
- RsmI, 16S rRNA C1402 (ribose-2'-O) methylase RsmI (COG0313; EC 2.1.1.198): C7Y58_RS09040 (WP_005903175.1, 235 aa)
  cytidine(1402) in 16S rRNA + S-adenosyl-L-methionine = 2'-O-methylcytidine(1402) in 16S rRNA + S-adenosyl-L-homocysteine + H(+)
- RimM, 16S rRNA maturation factor RimM (COG0806): C7Y58_RS04480 (WP_005904385.1, 173 aa)
- RsuA, 16S rRNA U516 or 23S rRNA U2605 pseudouridylate synthase RsuA (COG1187; EC 5.4.99.19): C7Y58_RS06640 (WP_011016603.1, 226 aa), C7Y58_RS06835 (WP_005903490.1, 234 aa)
  uridine(516) in 16S rRNA = pseudouridine(516) in 16S rRNA
- YbeY, 16S rRNA maturation RNase YbeY (COG0319): C7Y58_RS06785 (WP_011016624.1, 162 aa)
Not found in this genome: RsmC (COG2813), IMP4 (COG2136), Nop10 (COG2260), Tsr3 (COG2042), GAR1 (COG3277), RlmE (COG0293)

Pathway or system: 16S rRNA modification.
